One subsystem of AGORA2 Lactobacillus jensenii 269 3, a genome-scale metabolic model of Lactobacillus jensenii 269 3, version 2.01: 7 reactions and 9 genes.
Reactions are grouped by the subsystem they have in other AGORA2 strains.

- 2-Deoxy-5-hydroxymethylcytidine-5-diphosphate + ATP ⇌ 2-Deoxy-5-hydroxymethylcytidine-5-triphosphate + ADP in the cytoplasm. ATP:2-deoxy-5-hydroxymethylcytidine-5-diphosphate phosphotransferase, encoded by ndk.
- Cytidine + H2O + H+ → Ammonium + Uridine in the cytoplasm. Cytidine Deaminase (EC 3.5.4.5), encoded by LACJE0001_RS01545 or cdd or LACJE0001_RS02265.
- phosphate + Uridine ⇌ alpha-D-Ribose 1-phosphate + uracil in the cytoplasm. Pyrimidine-Nucleoside Phosphorylase (Uracil) (EC 2.4.2.2, 2.4.2.3), encoded by LACJE0001_RS00755.
- dCMP + H2O + H+ → dUMP + Ammonium in the cytoplasm. dCMP deaminase irreversible, encoded by LACJE0001_RS06135.
- dCTP + 2 H2O → dUMP + Ammonium + Diphosphate in the cytoplasm. dCTP aminohydrolase (dUMP-forming), encoded by cdd or LACJE0001_RS01545.
- Deoxycytidine + H2O + H+ → Deoxyuridine + Ammonium in the cytoplasm. Deoxycytidine Deaminase (EC 3.5.4.5), encoded by cdd or LACJE0001_RS01545 or LACJE0001_RS02265.
- dUTP + H2O → dUMP + H+ + Diphosphate in the cytoplasm. DUTP Diphosphatase (EC 3.6.1.-, 3.6.1.23, 3.6.1.9), encoded by LACJE0001_RS06500 or BUE77_RS03095 or LACJE0001_RS02765.

Genes: ndk, LACJE0001_RS01545, cdd, LACJE0001_RS02265, LACJE0001_RS06135, LACJE0001_RS06500, BUE77_RS03095, LACJE0001_RS02765, LACJE0001_RS00755

Subsystem: Pyrimidine catabolism